Cholesterol metabolism in Cimex lectularius

Class: Steroid metabolism. Proteins placed by automatic annotation (unreviewed entries).

Member: adrenodoxin-NADP(+) reductase (EC 1.18.1.6). Genes: LOC106666428 (A0A8I6RM91)
  2 reduced [adrenodoxin] + NADP(+) + H(+) = 2 oxidized [adrenodoxin] + NADPH [RHEA:42312]
